EMBL GEMs Sphingomonas koreensis ABOJV: Carbohydrates and related molecules
Organism: Sphingomonas koreensis ABOJV
3 reactions and 2 genes.
The model file names no subsystems; reactions are grouped by the subsystem or pathway that their identifiers have in BiGG, VMH, KEGG or MetaCyc, so a group may be only a fragment of its pathway.

1. FORAMD, EC 3.5.1.49
   H2O + Formamide => Formate + Ammonium  (cytosol)
   Genes: BRX40_RS10640

2. Inositol catabolic reactions  lumped (INSCR)
   ATP + 2-Inosose => ADP + Dihydroxyacetone phosphate + 2 H+ + Malonate semialdehyde  (cytosol)

3. Maltodextrin glucosidase  dextrin (MLTG6)
   2 H2O + Dextrin => 2 D-Glucose  (cytosol)
   Genes: BRX40_RS07215

Genes: BRX40_RS10640, BRX40_RS07215